Chorismate biosynthesis in Planococcus glaciei

Class: Metabolic intermediate biosynthesis. Proteins placed by automatic annotation (unreviewed entries).

Sub-pathway: chorismate from D-erythrose 4-phosphate and phosphoenolpyruvate
Step 2 of 7: 3-dehydroquinate synthase (EC 4.2.3.4). Genes: aroB (HF394_18515, A0A7H8QEU4)
  7-phospho-2-dehydro-3-deoxy-D-arabino-heptonate = 3-dehydroquinate + phosphate [RHEA:21968]
Step 3 of 7: 3-dehydroquinate dehydratase (EC 4.2.1.10). Genes: aroQ (HF394_15450, A0A7H8QCX2)
  3-dehydroquinate = 3-dehydroshikimate + H2O [RHEA:21096]
Step 4 of 7: shikimate dehydrogenase (NADP(+)) (EC 1.1.1.25). Genes: aroE (HF394_15040, A0A7H8QE60)
  shikimate + NADP(+) = 3-dehydroshikimate + NADPH + H(+) [RHEA:17737]
Step 5 of 7: shikimate kinase (EC 2.7.1.71). Genes: aroK (HF394_15410, A0A1G8J172), aroK (HF394_08645, A0A7H8QAU5)
  shikimate + ATP = 3-phosphoshikimate + ADP + H(+) [RHEA:13121]
Step 6 of 7: 3-phosphoshikimate 1-carboxyvinyltransferase (EC 2.5.1.19). Genes: aroA (HF394_18500, A0A7H8QEM6)
  3-phosphoshikimate + phosphoenolpyruvate = 5-O-(1-carboxyvinyl)-3-phosphoshikimate + phosphate [RHEA:21256]
Step 7 of 7: chorismate synthase (EC 4.2.3.5). Genes: aroC (HF394_18520, A0A7H8QEL8)
  5-O-(1-carboxyvinyl)-3-phosphoshikimate = chorismate + phosphate [RHEA:21020]
